UDP-D-xylose biosynthesis

Organism: Glycine soja
Source: Plant Reactome R-GSO-1119563

Inferred computationally, by protein orthology, from the curated rice pathway; names of forms and residue numbers follow that pathway's proteins.

Part of: Carbohydrate metabolism

Steps:

Reaction 1: UDP-glucuronate decarboxylase
Reaction: UDP-GlcA -> UDP-Xyl + CO2
Takes place in: cytosol
Catalysed by: UDP-glucuronate decarboxylase., UDP-glucuronate decarboxylase activity (EC 4.1.1.35)
Where:
  UDP-GlcA = UDP-alpha-D-glucuronate(3-)
  UDP-Xyl = UDP-alpha-D-xylose(2-)
  UDP-glucuronate decarboxylase. = any of Homologues of NAD dependent epimerase/dehydratase family domain containing protein (LOC_OS03G16980.1), Homologues of UDP-D-apiose/UDP-D-xylose synthase (LOC_Os01g73790)
  Homologues of NAD dependent epimerase/dehydratase family domain containing protein (LOC_OS03G16980.1) = any of LOC114379527, LOC114388504, LOC114377677
  Homologues of UDP-D-apiose/UDP-D-xylose synthase (LOC_Os01g73790) = any of LOC114379506, LOC114380031, LOC114379821, LOC114376672

Members (7): LOC114376672, LOC114377677, LOC114379506, LOC114379527, LOC114379821, LOC114380031, LOC114388504